Glycosaminoglycan degradation - Loxodonta africana (African savanna elephant)
KEGG pathway lav00531
Organism: Loxodonta africana (African savanna elephant) (Eukaryotes > Animals > Mammals > Proboscidea)
Genes are placed on KEGG's reference pathway by orthology. The organism may not use every step.
Class: Metabolism > Glycan biosynthesis and metabolism

[Keratan sulfate degradation (module M00079, complete in this genome)]
1) Keratan sulfate => (Gal)2 (GlcNAc)2 (S)3. Reaction R07805. No gene is listed for this step.
2) (Gal)2 (GlcNAc)2 (S)3 => (Gal)2 (GlcNAc)2 (S)2. G01945 + H2O <=> G01977 + Sulfate (R07806, EC 3.1.6.4). Catalysed by N-acetylgalactosamine-6-sulfatase: GALNS (100666004).
3) (Gal)2 (GlcNAc)2 (S)2 => (Gal)1 (GlcNAc)2 (S)2. G01977 + H2O <=> G13073 + D-Galactose (R07807, EC 3.2.1.23). Catalysed by beta-galactosidase: GLB1 (100664567).
4) (Gal)1 (GlcNAc)2 (S)2 => (Gal)1 (GlcNAc)2 (S)1. G13073 + H2O <=> G13074 + Sulfate (R07808, EC 3.1.6.14). Catalysed by N-acetylglucosamine-6-sulfatase: GNS (100666611).
5) (Gal)1 (GlcNAc)2 (S)1 => (Gal)1 (GlcNAc)1 (S)1. G13074 + H2O <=> G01391 + N-Acetyl-D-glucosamine (R07809, EC 3.2.1.52). Catalysed by hexosaminidase: HEXA (100661361), HEXB (100666725).
- Alternative to steps 4-5: (Gal)1 (GlcNAc)2 (S)2 => (Gal)1 (GlcNAc)1 (S)1. G13073 + H2O <=> G01391 + N-Acetyl-D-glucosamine 6-sulfate (R07810, EC 3.2.1.52). Catalysed by hexosaminidase: HEXA, HEXB.

[Chondroitin sulfate degradation (module M00077, complete in this genome)]
1) (GalNAc)2 (GlcA)1 (S)2 => (GalNAc)2 (GlcA)1 (S)1. G12336 + H2O <=> G13043 + Sulfate (R07823, EC 3.1.6.12). Catalysed by arylsulfatase B: ARSB (100665589).
2) (GalNAc)2 (GlcA)1 (S)1 => DWA-2. G13043 + H2O <=> DWA-2 + N-Acetylgalactosamine (R07824, EC 3.2.1.35). Catalysed by hyaluronoglucosaminidase: HYAL4 (100661612), SPAM1 (100667479), HYAL2 (100669188), HYAL1 (100669471).

[Heparan sulfate degradation (module M00078, partly present)]
1) Heparan sulfate <=> (GlcA)2 (GlcN)1 (GlcNAc)1 (LIdoA)1 (S)4. Heparan sulfate + H2O <=> Heparan sulfate + G13034 (R07811, EC 3.2.1.166, 3.2.1.-). Catalysed by heparanase: HPSE (100676520); heparanase 2: HPSE2 (100666920).
2) (GlcA)2 (GlcN)1 (GlcNAc)1 (LIdoA)1 (S)4 => (GlcA)2 (GlcN)1 (GlcNAc)1 (LIdoA)1 (S)3. G13034 + H2O <=> G13035 + Sulfate (R07812, EC 3.1.6.13). Catalysed by iduronate 2-sulfatase: IDS (100668951).
3) (GlcA)2 (GlcN)1 (GlcNAc)1 (LIdoA)1 (S)3 => (GlcA)2 (GlcN)1 (GlcNAc)1 (S)3. Reaction R07813. No gene is listed for this step.
4) (GlcA)2 (GlcN)1 (GlcNAc)1 (S)3 => (GlcA)2 (GlcN)1 (GlcNAc)1 (S)2. G13036 + H2O <=> G13037 + Sulfate (R07814, EC 3.10.1.1). Catalysed by N-sulfoglucosamine sulfohydrolase: SGSH (100658885).
5) (GlcA)2 (GlcN)1 (GlcNAc)1 (S)2 => (GlcA)2 (GlcNAc)2 (S)2. Acetyl-CoA + G13037 <=> CoA + G13038 (R07815, EC 2.3.1.78). Catalysed by heparan-alpha-glucosaminide N-acetyltransferase: HGSNAT (100668824).
6) (GlcA)2 (GlcNAc)2 (S)2 => (GlcA)2 (GlcNAc)1 (S)2. G13038 + H2O <=> G13039 + N-Acetyl-D-glucosamine (R07816, EC 3.2.1.50). Catalysed by alpha-N-acetylglucosaminidase: NAGLU (100672731).
7) (GlcA)2 (GlcNAc)1 (S)2 => (GlcA)2 (GlcNAc)1 (S)1. Reaction R07817. No gene is listed for this step.
8) (GlcA)2 (GlcNAc)1 (S)1 => (GlcA)1 (GlcNAc)1 (S)1. G13040 + H2O <=> G09660 + D-Glucuronate (R07818, EC 3.2.1.31). Catalysed by beta-glucuronidase: GUSB (100664107).
9) (GlcA)1 (GlcNAc)1 (S)1 => (GlcA)1 (GlcNAc)1. G09660 + H2O <=> G02632 + Sulfate (R07819, EC 3.1.6.14). Catalysed by N-acetylglucosamine-6-sulfatase: GNS.

[Further reactions]
- (GalNAc)2 (GlcA)1 (LIdoA)1 (S)3 => (GalNAc)2 (GlcA)1 (LIdoA)1 (S)2. G13041 + H2O <=> G13042 + Sulfate (R07821, EC 3.1.6.13). Catalysed by iduronate 2-sulfatase: IDS.
- (GalNAc)2 (GlcA)1 (S)2 => DWA-2. G12336 + H2O <=> DWA-2 + N-Acetylgalactosamine 4-sulfate (R07825, EC 3.2.1.35). Catalysed by hyaluronoglucosaminidase: HYAL4, SPAM1, HYAL2, HYAL1.
- Hyaluronic acid => (GlcA)2 (GlcNAc)2. Hyaluronic acid + H2O <=> Hyaluronic acid + G00526 (R10905, EC 3.2.1.35). Catalysed by hyaluronoglucosaminidase: HYAL4, SPAM1, HYAL2, HYAL1.
- (GlcA)2 (GlcNAc)2 => (GlcA)1 (GlcNAc)2. G00526 + H2O <=> G00711 + D-Glucuronate (R10830, EC 3.2.1.31). Catalysed by beta-glucuronidase: GUSB.

[Modules complete in this genome]
- Chondroitin sulfate degradation (M00077)
- Keratan sulfate degradation (M00079)
